A KEGG organism pathway
Organism: Paramormyrops kingsleyae (Eukaryotes > Animals > Fishes > other Teleostei)
The steps and any description are KEGG's general ones. This genome's genes are matched to them by orthology.

Interactions and regulation (reference wiring, genes placed by orthology):
ncbp1 binds ncbp2 and upf1.
nudt21/111851802 [NUDT21]/111848099 [NUDT21] binds cpsf6/cpsf7/111843115 [CPSF6_7].
clp1 binds pcf11.
The complex of fip1l1a/111838062 [FIP1L1] + cpsf3 + cpsf2 + cpsf1 + cpsf4 binds the complex of wdr33 + wdr82 + ppp1cc group (ppp1cc, ppp1caa, ppp1cb, 111840498 [PPP1C], 111850693 [PPP1C], 111855133 [PPP1C], 111855420 [PPP1C]) + ssu72/111853924 [SSU72].
nxf1a binds nxt2.
sympk binds the complex of cstf1 + cstf2 + cstf3.
msi1 group (msi1, msi2b, dazap1, 111842193 [MSI], 111860871 [MSI], 111838525 [MSI]) binds pabpc4 group (pabpc4, pabpc1b, 111844682 [PABPC], 111845056 [PABPC]).
111834690 [ETF1]/111859888 [ETF1] binds the complex of upf1 + upf2 + upf3a/upf3b.
The complex of upf1 + upf2 + upf3a/upf3b binds gspt1/111849167 [ERF3].
gspt1/111849167 [ERF3] binds pabpc4 group.
smg1 binds ppp2ca group (ppp2ca, ppp2cb, ppp2cab, ppp2r1ba, ppp2r2d, ppp2r2ba, ppp2r3c, ppp2r3a, ppp2r5eb, ppp2r5b, ppp2r5ca, ppp2r5d, ppp2r5a, 111836971 [PPP2R2], 111839410 [PPP2R2], 111836212 [PPP2R2], 111853464 [PPP2R3], 111838233 [PPP2R3], 111856266 [PPP2R3], 111844407 [PPP2R5], 111839527 [PPP2R5], 111844459 [PPP2R5]) and smg7.
smg1 activates upf1 by phosphorylation and binding.
smg7 binds smg5 and upf1.
smg5 binds upf1.
ppp2ca group binds smg5 and smg6/111840281 [SMG6].
smg6/111840281 [SMG6] binds upf1.
hbs1l binds pelo.

Genes:
ncbp1 (111835500): nuclear cap-binding protein subunit 1 [K12882]
ncbp2 (111858788): nuclear cap-binding protein subunit 2 [K12883]
upf3a (111845674): regulator of nonsense transcripts 3A-like isoform X1 [K14328]
upf3b (111835026): regulator of nonsense transcripts 3B [K14328]
rbm8a (111838339): RNA-binding protein 8A-like [K12876]
111853522: RNA-binding protein 8A isoform X1 [K12876]
magoh (111847654): protein mago nashi homolog [K12877]
magoh (111834942): protein mago nashi homolog [K12877]
casc3 (111856117): protein CASC3 [K14323]
eif4a3 (111836854): eukaryotic initiation factor 4A-III [K13025; EC 5.6.2.7]
sap18 (111837616): histone deacetylase complex subunit SAP18 [K14324]
111850958: pinin-like [K13114]
pnn (111852638): pinin [K13114]
acin1b (111837706): apoptotic chromatin condensation inducer in the nucleus-like isoform X1 [K12875]
acin1a (111854537): apoptotic chromatin condensation inducer in the nucleus [K12875]
111860611: RNA-binding protein with serine-rich domain 1-like isoform X1 [K14325]
111856761: RNA-binding protein with serine-rich domain 1-like [K14325]
111832916: THO complex subunit 4-like [K12881]
111843192: THO complex subunit 4-like [K12881]
ddx19a (111855775): ATP-dependent RNA helicase DDX19A [K18655; EC 5.6.2.7]
gle1 (111858772): nucleoporin GLE1 isoform X1 [K18723]
nxf1a (111834735): nuclear RNA export factor 1 isoform X1 [K14284]
nxt2 (111853544): NTF2-related export protein 2 [K14285]
ddx39b (111842831): spliceosome RNA helicase DDX39B [K12812; EC 5.6.2.7]
pym1 (111855650): partner of Y14 and mago [K14294]
srrm1 (111859635): serine/arginine repetitive matrix protein 1 isoform X1 [K13171]
rngtt (111843049): mRNA-capping enzyme [K13917; EC 2.7.7.50, 3.6.1.74]
rnmt (111852324): mRNA cap guanine-N7 methyltransferase isoform X1 [K00565; EC 2.1.1.56]
fus (111836826): RNA-binding protein FUS [K13098]
tardbpa (111834418): TAR DNA-binding protein 43 [K23600]
111857063: TAR DNA-binding protein 43-like [K23600]
111835614: polyadenylate-binding protein 2-B-like isoform X1 [K14396]
pabpn1l (111832958): embryonic polyadenylate-binding protein 2 isoform X1 [K14396]
pabpn1 (111840817): polyadenylate-binding protein 2-B-like isoform X1 [K14396]
nudt21 (111851801): cleavage and polyadenylation specificity factor subunit 5 [K14397]
111851802: cleavage and polyadenylation specificity factor subunit 5-like [K14397]
111848099: cleavage and polyadenylation specificity factor subunit 5-like isoform X1 [K14397]
111843115: cleavage and polyadenylation specificity factor subunit 6 isoform X1 [K14398]
cpsf6 (111851107): cleavage and polyadenylation specificity factor subunit 6 isoform X1 [K14398]
cpsf7 (111848014): cleavage and polyadenylation specificity factor subunit 7 [K14398]
111850827: poly(A) polymerase type 3-like isoform X1 [K14376; EC 2.7.7.19]
111850942: poly(A) polymerase beta-like isoform X1 [K14376; EC 2.7.7.19]
papolg (111859451): poly(A) polymerase gamma-like isoform X1 [K14376; EC 2.7.7.19]
clp1 (111834195): polyribonucleotide 5'-hydroxyl-kinase Clp1 [K14399; EC 2.7.1.78]
pcf11 (111838057): pre-mRNA cleavage complex 2 protein Pcf11 isoform X1 [K14400]
cpsf1 (111843845): cleavage and polyadenylation specificity factor subunit 1 [K14401]
cpsf2 (111841213): cleavage and polyadenylation specificity factor subunit 2 [K14402]
cpsf3 (111851204): cleavage and polyadenylation specificity factor subunit 3 [K14403; EC 3.1.27.-]
cpsf4 (111845534): cleavage and polyadenylation specificity factor subunit 4 isoform X1 [K14404]
fip1l1a (111850083): pre-mRNA 3'-end-processing factor FIP1 isoform X1 [K14405]
111838062: pre-mRNA 3'-end-processing factor FIP1-like isoform X1 [K14405]
wdr33 (111836677): pre-mRNA 3' end processing protein WDR33 [K15542]
wdr82 (111855851): WD repeat-containing protein 82 [K14962]
111840498: serine/threonine-protein phosphatase alpha-2 isoform-like [K06269; EC 3.1.3.16]
ppp1cc (111842088): serine/threonine-protein phosphatase PP1-gamma catalytic subunit [K06269; EC 3.1.3.16]
ppp1caa (111849258): serine/threonine-protein phosphatase alpha-2 isoform-like [K06269; EC 3.1.3.16]
ppp1cb (111842149): serine/threonine-protein phosphatase PP1-beta catalytic subunit-like [K06269; EC 3.1.3.16]
111850693: serine/threonine-protein phosphatase PP1-beta catalytic subunit-like [K06269; EC 3.1.3.16]
111855133: serine/threonine-protein phosphatase PP1-gamma catalytic subunit-like isoform X1 [K06269; EC 3.1.3.16]
111855420: serine/threonine-protein phosphatase PP1-beta catalytic subunit [K06269; EC 3.1.3.16]
ssu72 (111853573): RNA polymerase II subunit A C-terminal domain phosphatase SSU72 isoform X1 [K15544; EC 3.1.3.16]
111853924: RNA polymerase II subunit A C-terminal domain phosphatase SSU72-like isoform X1 [K15544; EC 3.1.3.16]
cstf1 (111856957): cleavage stimulation factor subunit 1 [K14406]
cstf2 (111836508): cleavage stimulation factor subunit 2 isoform X1 [K14407]
cstf3 (111846511): cleavage stimulation factor subunit 3 isoform X1 [K14408]
sympk (111838044): symplekin [K06100]
111842193: RNA-binding protein Musashi homolog 1 isoform X1 [K14411]
msi1 (111839147): RNA-binding protein Musashi homolog 1 isoform X1 [K14411]
msi2b (111856390): RNA-binding protein Musashi homolog 2-like [K14411]
dazap1 (111860224): DAZ-associated protein 1 isoform X1 [K14411]
111860871: RNA-binding protein Musashi homolog 2 isoform X1 [K14411]
111838525: RNA-binding protein Musashi homolog 2-like [K14411]
pabpc4 (111838769): polyadenylate-binding protein 4 [K13126]
111844682: embryonic polyadenylate-binding protein-like isoform X1 [K13126]
111845056: polyadenylate-binding protein 1-like [K13126]
pabpc1b (111848283): polyadenylate-binding protein 1 [K13126]
111834690: eukaryotic peptide chain release factor subunit 1 [K03265]
111859888: eukaryotic peptide chain release factor subunit 1-like [K03265]
gspt1 (111848626): eukaryotic peptide chain release factor GTP-binding subunit ERF3A isoform X1 [K03267]
111849167: eukaryotic peptide chain release factor GTP-binding subunit ERF3A-like [K03267]
upf1 (111860382): regulator of nonsense transcripts 1 [K14326; EC 5.6.2.5, 5.6.2.3]
upf2 (111842367): regulator of nonsense transcripts 2 [K14327]
smg1 (111849179): serine/threonine-protein kinase SMG1 isoform X1 [K08873; EC 2.7.11.1]
smg7 (111847554): protein SMG7 isoform X1 [K14409]
smg5 (111838480): protein SMG5 isoform X1 [K11125]
smg6 (111847162): telomerase-binding protein EST1A-like isoform X1 [K11124; EC 3.1.-.-]
111840281: telomerase-binding protein EST1A-like [K11124; EC 3.1.-.-]
ppp2ca (111847940): serine/threonine-protein phosphatase 2A catalytic subunit alpha isoform [K04382; EC 3.1.3.16]
ppp2cb (111835938): serine/threonine-protein phosphatase 2A catalytic subunit beta isoform [K04382; EC 3.1.3.16]
ppp2cab (111839546): serine/threonine-protein phosphatase 2A catalytic subunit alpha isoform-like isoform X1 [K04382; EC 3.1.3.16]
ppp2r1ba (111844798): serine/threonine-protein phosphatase 2A 65 kDa regulatory subunit A beta isoform [K03456]
111836971: serine/threonine-protein phosphatase 2A 55 kDa regulatory subunit B beta isoform-like isoform X1 [K04354]
111839410: serine/threonine-protein phosphatase 2A 55 kDa regulatory subunit B alpha isoform [K04354]
ppp2r2d (111848522): serine/threonine-protein phosphatase 2A 55 kDa regulatory subunit B delta isoform [K04354]
111836212: serine/threonine-protein phosphatase 2A 55 kDa regulatory subunit B gamma isoform isoform X1 [K04354]
ppp2r2ba (111860711): serine/threonine-protein phosphatase 2A 55 kDa regulatory subunit B beta isoform isoform X1 [K04354]
ppp2r3c (111852641): serine/threonine-protein phosphatase 2A regulatory subunit B'' subunit gamma [K11583]
111853464: serine/threonine-protein phosphatase 2A regulatory subunit B'' subunit alpha-like isoform X1 [K11583]
ppp2r3a (111850492): serine/threonine-protein phosphatase 2A regulatory subunit B'' subunit alpha isoform X1 [K11583]
111838233: serine/threonine-protein phosphatase 2A regulatory subunit B'' subunit beta-like isoform X1 [K11583]
111856266: serine/threonine-protein phosphatase 2A regulatory subunit B'' subunit beta-like isoform X1 [K11583]
ppp2r5eb (111851032): serine/threonine-protein phosphatase 2A 56 kDa regulatory subunit epsilon isoform isoform X1 [K11584]
111844407: serine/threonine-protein phosphatase 2A 56 kDa regulatory subunit gamma isoform-like isoform X1 [K11584]
111839527: serine/threonine-protein phosphatase 2A 56 kDa regulatory subunit beta isoform-like [K11584]
111844459: serine/threonine-protein phosphatase 2A 56 kDa regulatory subunit epsilon isoform [K11584]
ppp2r5b (111835246): serine/threonine-protein phosphatase 2A 56 kDa regulatory subunit beta isoform [K11584]
ppp2r5ca (111852440): serine/threonine-protein phosphatase 2A 56 kDa regulatory subunit gamma isoform isoform X1 [K11584]
ppp2r5d (111849001): serine/threonine-protein phosphatase 2A 56 kDa regulatory subunit delta isoform [K11584]
ppp2r5a (111858036): serine/threonine-protein phosphatase 2A 56 kDa regulatory subunit alpha isoform [K11584]
hbs1l (111841198): HBS1-like protein isoform X1 [K14416]
pelo (111833110): protein pelota homolog isoform X1 [K06965]

The pathway described above: mRNA surveillance pathway - Paramormyrops kingsleyae
KEGG pathway pki03015
Class: Genetic Information Processing > Translation

The mRNA surveillance pathway is a quality control mechanism that detects and degrades abnormal mRNAs. These pathways include nonsense-mediated mRNA decay (NMD), nonstop mRNA decay (NSD), and no-go decay (NGD). NMD is a mechanism that eliminates mRNAs containing premature translation-termination codons (PTCs). In vertebrates, PTCs trigger efficient NMD when located upstream of an exon junction complex (EJC). Upf3, together with Upf1 and Upf2, may signal the presence of the PTC to the 5'end of the transcript, resulting in decapping and rapid exonucleolytic digestion of the mRNA. In the NSD pathway, which targets mRNAs lacking termination codons, the ribosome is believed to translate through the 3' untranslated region and stall at the end of the poly(A) tail. NSD involves an eRF3-like protein, Ski7p, which is hypothesized to bind the empty A site of the ribosome and recruit the exosome to degrade the mRNA from the 3' end. NGD targets mRNAs with stalls in translation elongation for endonucleolytic cleavage in a process involving the Dom34 and Hbs1 proteins.

Related pathways:
Nucleocytoplasmic transport; RNA degradation; Spliceosome
